Pathway: Glyoxylate and dicarboxylate metabolism - Beutenbergia cavernae
KEGG pathway bcv00630
Organism: Beutenbergia cavernae (Prokaryotes > Bacteria > Actinomycetota > Beutenbergia)
Genes are placed on KEGG's reference pathway by orthology. The organism may not use every step.
Class: Metabolism > Carbohydrate metabolism

[Glyoxylate cycle (module M00012, partly present)]
Step 1: Acetyl-CoA + Oxaloacetate <=> Citrate. Citrate + CoA <=> Acetyl-CoA + H2O + Oxaloacetate (R00351, EC 2.3.3.1). Catalysed by citrate synthase: Bcav_1130, Bcav_0881, Bcav_3747, Bcav_3748.
Step 2: Citrate <=> cis-Aconitate. Citrate <=> cis-Aconitate + H2O (R01325, EC 4.2.1.3). Catalysed by aconitate hydratase: Bcav_1946.
Step 3: cis-Aconitate <=> Isocitrate. Isocitrate <=> cis-Aconitate + H2O (R01900, EC 4.2.1.3). Catalysed by aconitate hydratase: Bcav_1946.
Step 4: Isocitrate => Glyoxylate. Reaction R00479. No gene is listed for this step.
Step 5: Acetyl-CoA + Glyoxylate => (S)-Malate. Reaction R00472 or R00473 then R10612. No gene is listed for this step.
Step 6: (S)-Malate <=> Oxaloacetate. (S)-Malate + NAD+ <=> Oxaloacetate + NADH + H+ (R00342, EC 1.1.1.37). Catalysed by malate dehydrogenase: Bcav_3006.

[Further reactions]
- Acetyl-CoA => Acetoacetyl-CoA. 2 Acetyl-CoA <=> CoA + Acetoacetyl-CoA (R00238, EC 2.3.1.9). Catalysed by acetyl-CoA C-acetyltransferase: Bcav_3845, Bcav_3585.
- Propanoyl-CoA => (S)-Methylmalonyl-CoA. ATP + Propanoyl-CoA + HCO3- <=> ADP + Orthophosphate + (S)-Methylmalonyl-CoA (R01859, EC 6.4.1.3). Catalysed by acetyl-CoA/propionyl-CoA/long-chain acyl-CoA carboxylase, biotin carboxylase, biotin carboxyl carrier protein: Bcav_1137; propionyl-CoA/long-chain acyl-CoA carboxylase carboxyl transferase subunit: Bcav_1152.
- 2-Phosphoglycolate => Glycolate. 2-Phosphoglycolate + H2O <=> Glycolate + Orthophosphate (R01334, EC 3.1.3.18). Catalysed by phosphoglycolate phosphatase: Bcav_2284.
- Hydrogen peroxide => Oxygen. 2 Hydrogen peroxide <=> Oxygen + 2 H2O (R00009, EC 1.11.1.6). Catalysed by catalase: Bcav_3238.
- Glycine => L-Serine. 5,10-Methylenetetrahydrofolate + Glycine + H2O <=> Tetrahydrofolate + L-Serine (R00945, EC 2.1.2.1). Catalysed by glycine hydroxymethyltransferase: Bcav_2989.
- Glycine => Ammonia. Glycine + Tetrahydrofolate + NAD+ <=> 5,10-Methylenetetrahydrofolate + Ammonia + CO2 + NADH + H+ (R01221, EC 1.4.1.27). Catalysed by glycine cleavage system P protein (glycine dehydrogenase): Bcav_1916; dihydrolipoyl dehydrogenase: Bcav_1863, Bcav_0507; glycine cleavage system T protein (aminomethyltransferase): Bcav_1914; glycine cleavage system H protein: Bcav_1915.
- 2-Oxoglutarate + Glyoxylate => 2-Hydroxy-3-oxoadipate. 2-Hydroxy-3-oxoadipate + CO2 <=> 2-Oxoglutarate + Glyoxylate (R00474, EC 2.2.1.5). Catalysed by multifunctional 2-oxoglutarate metabolism enzyme: Bcav_1274.
- L-Glutamate => L-Glutamine. ATP + L-Glutamate + Ammonia <=> ADP + Orthophosphate + L-Glutamine (R00253, EC 6.3.1.2). Catalysed by glutamine synthetase: Bcav_1849, Bcav_1855.
- Hydroxypyruvate <=> 2-Hydroxy-3-oxopropanoate (R01394, EC 5.3.1.22). Catalysed by hydroxypyruvate isomerase: Bcav_3558.
- D-Glycerate <=> 2-Hydroxy-3-oxopropanoate. D-Glycerate + NAD+ <=> 2-Hydroxy-3-oxopropanoate + NADH + H+ (R01745, EC 1.1.1.60). Catalysed by 2-hydroxy-3-oxopropionate reductase: Bcav_3560.
- D-Glycerate <=> 2-Hydroxy-3-oxopropanoate. D-Glycerate + NADP+ <=> 2-Hydroxy-3-oxopropanoate + NADPH + H+ (R01747, EC 1.1.1.60). Catalysed by 2-hydroxy-3-oxopropionate reductase: Bcav_3560.
- D-Glycerate => 2-Phospho-D-glycerate. D-Glycerate + ATP <=> 2-Phospho-D-glycerate + ADP (R08572, EC 2.7.1.165). Catalysed by glycerate 2-kinase: Bcav_1882, Bcav_2863.
- Acetate => Acetyl-CoA. ATP + Acetate + CoA <=> AMP + Diphosphate + Acetyl-CoA (R00235, EC 6.2.1.1). Catalysed by acetyl-CoA synthetase: Bcav_0611.
- 4-Hydroxy-2-oxoglutarate <=> Pyruvate + Glyoxylate (R00470, EC 4.1.3.42). Catalysed by 2-dehydro-3-deoxyphosphogluconate aldolase / (4S)-4-hydroxy-2-oxoglutarate aldolase: Bcav_1627.
- N-Formylderivatives => Formate. 10-Formyltetrahydrofolate + H2O <=> Formate + Tetrahydrofolate (R00944, EC 3.5.1.10). Catalysed by formyltetrahydrofolate deformylase: Bcav_2993.

[Compounds on the reference map, across all species]
Oxygen; CO2; Ammonia; Pyruvate; Acetyl-CoA; L-Glutamate; 2-Oxoglutarate; Hydrogen peroxide; Acetate; Oxaloacetate; Glycine; Succinate; Glyoxylate; Formate; L-Glutamine; L-Serine; Succinyl-CoA; Propanoyl-CoA; Glycerone phosphate; Butanoyl-CoA; (S)-Malate; Citrate; Glycolate; Hydroxypyruvate; 3-Phospho-D-glycerate; Oxalate; D-Glycerate; Glycolaldehyde; Isocitrate; Oxalyl-CoA; Acetoacetyl-CoA; cis-Aconitate; meso-Tartaric acid; 2-Phospho-D-glycerate; (S)-Methylmalonyl-CoA; Formyl-CoA; Crotonoyl-CoA; Pentanoyl-CoA; (R,R)-Tartaric acid; Dihydroxyfumarate; 2-Phosphoglycolate; 4-Hydroxy-2-oxoglutarate; 2-Hydroxy-3-oxopropanoate; D-Ribulose 1,5-bisphosphate; (R)-Methylmalonyl-CoA; Ethylene glycol; Mesaconate; 3-Ethylmalate; 3-Oxalomalate; 3-Propylmalate; Formyl phosphate; 2-Hydroxy-3-oxoadipate; 2-Hydroxy-3-oxosuccinate; trans-2,3-Epoxysuccinate; (R)-3-Hydroxybutanoyl-CoA; L-threo-3-Methylaspartate; L-Malyl-CoA; L-erythro-3-Methylmalyl-CoA; 2-Methylfumaryl-CoA; N-Formylderivatives; (2S)-Ethylmalonyl-CoA; (2S)-Methylsuccinyl-CoA; (2R)-Ethylmalonyl-CoA; D-Ribulose 1-phosphate

[Modules complete in this genome]
- Glycine cleavage system (M00621)

[Related pathways]
- Glycolysis / Gluconeogenesis; Citrate cycle (TCA cycle); Pentose phosphate pathway; Ascorbate and aldarate metabolism; Fatty acid degradation; Purine metabolism; Alanine, aspartate and glutamate metabolism; Glycine, serine and threonine metabolism; Pyruvate metabolism; Carbon fixation by Calvin cycle; Vitamin B6 metabolism; Nitrogen metabolism
